Organism: Spirodela polyrhiza
Source: MapMan bin assignment (MapMan store resource 545)

Regulatory protein (1):
spipo5g0061200

MapMan bin: Coenzyme metabolism > chlorophyll metabolism > chlorophyll homeostasis
Identifier: 7.13.3
Parent bin: Coenzyme metabolism > chlorophyll metabolism
Child terms with annotated genes: Coenzyme metabolism > chlorophyll metabolism > chlorophyll homeostasis > regulatory protein (BCM) (1)
